UDP-alpha-D-glucuronate biosynthesis in Methylobacterium haplocladii

Class: Nucleotide-sugar biosynthesis. Proteins placed by automatic annotation (unreviewed entries).

Sub-pathway: UDP-alpha-D-glucuronate from UDP-alpha-D-glucose
Step 1 of 1: UDP-glucose 6-dehydrogenase (EC 1.1.1.22). Genes: ugdH (MHA02_30510, A0A512ISH8), MHA02_42000 (A0A512IVW8)
  UDP-alpha-D-glucose + 2 NAD(+) + H2O = UDP-alpha-D-glucuronate + 2 NADH + 3 H(+) [RHEA:23596]
